Urea degradation in Rugamonas apoptosis

Class: Nitrogen metabolism. Proteins placed by automatic annotation (unreviewed entries).

Sub-pathway: CO(2) and NH(3) from urea (urease route)
Step 1 of 1: urease (EC 3.5.1.5). Genes: ureB (H3H39_26570, A0A7W2FF76), ureC (H3H39_26575, A0A7W2FF96), ureA (H3H39_26565, A0A7W2INE0)
  urea + 2 H2O + H(+) = hydrogencarbonate + 2 NH4(+) [RHEA:20557]
